A KEGG organism pathway
Organism: Candidatus Filomicrobium marinum Y (Prokaryotes > Bacteria > Alphaproteobacteria > Filomicrobium)
Derived from the reference map by orthology, which does not show that the pathway is active here.

Reaction sequence 1:
Step 1: D-Fructose 6-phosphate + D-Glyceraldehyde 3-phosphate <=> D-Erythrose 4-phosphate + D-Xylulose 5-phosphate (R01067, EC 2.2.1.1). Catalysed by transketolase: tktA (BN1229_v1_2970).
Step 2: D-Erythrose 4-phosphate + D-Fructose 6-phosphate <=> Sedoheptulose 7-phosphate + D-Glyceraldehyde 3-phosphate. Sedoheptulose 7-phosphate + D-Glyceraldehyde 3-phosphate <=> D-Erythrose 4-phosphate + D-Fructose 6-phosphate (R08575, EC 2.2.1.2). Catalysed by transaldolase: tal (BN1229_v1_1132).
Step 3: Sedoheptulose 7-phosphate + D-Glyceraldehyde 3-phosphate <=> D-Ribose 5-phosphate + D-Xylulose 5-phosphate (R01641, EC 2.2.1.1). Catalysed by transketolase: tktA.
Step 4: D-Xylulose 5-phosphate <=> D-Ribulose 5-phosphate. D-Ribulose 5-phosphate <=> D-Xylulose 5-phosphate (R01529, EC 5.1.3.1). Catalysed by ribulose-phosphate 3-epimerase: rpe (BN1229_v1_0153).
Step 5: D-Ribulose 5-phosphate <=> D-Ribose 5-phosphate. D-Ribose 5-phosphate <=> D-Ribulose 5-phosphate (R01056, EC 5.3.1.6). Catalysed by ribose 5-phosphate isomerase A: rpiA (BN1229_v1_3309).

Reaction sequence 2 (genes listed for only part of it):
Step 1: beta-D-Glucose 6-phosphate => D-Glucono-1,5-lactone 6-phosphate. Reaction R02736 or R10907. No gene is listed for this step.
Step 2: D-Glucono-1,5-lactone 6-phosphate => 6-Phospho-D-gluconate. Reaction R02035. No gene is listed for this step.
Step 3: 6-Phospho-D-gluconate => D-Ribulose 5-phosphate. Reaction R01528 or R10221. No gene is listed for this step.
Step 4: D-Ribulose 5-phosphate <=> D-Xylulose 5-phosphate. Reaction R01529 (rpe), as in step 4 of reaction sequence 1.
Step 5: From the product of step 3: D-Ribulose 5-phosphate <=> D-Ribose 5-phosphate. Reaction R01056 (rpiA), as in step 5 of reaction sequence 1.
Step 6: D-Ribose 5-phosphate + D-Xylulose 5-phosphate <=> Sedoheptulose 7-phosphate + D-Glyceraldehyde 3-phosphate. Reaction R01641 (tktA), as in step 3 of reaction sequence 1.
Step 7: Sedoheptulose 7-phosphate + D-Glyceraldehyde 3-phosphate <=> D-Erythrose 4-phosphate + D-Fructose 6-phosphate. Reaction R08575 (tal), as in step 2 of reaction sequence 1.
Step 8: D-Erythrose 4-phosphate + D-Xylulose 5-phosphate <=> D-Fructose 6-phosphate + D-Glyceraldehyde 3-phosphate. Reaction R01067 (tktA), as in step 1 of reaction sequence 1.
Step 9: D-Fructose 6-phosphate <=> alpha-D-Glucose 6-phosphate. alpha-D-Glucose 6-phosphate <=> D-Fructose 6-phosphate (R13199, EC 5.3.1.9). Catalysed by glucose-6-phosphate isomerase: BN1229_v1_0149.
Step 10: alpha-D-Glucose 6-phosphate <=> beta-D-Glucose 6-phosphate (R02739, EC 5.3.1.9). Catalysed by glucose-6-phosphate isomerase: BN1229_v1_0149.

Further reactions:
* D-Fructose 1,6-bisphosphate <=> D-Glyceraldehyde 3-phosphate. D-Fructose 1,6-bisphosphate <=> Glycerone phosphate + D-Glyceraldehyde 3-phosphate (R01068, EC 4.1.2.13). Catalysed by fructose-bisphosphate aldolase, class I: BN1229_v1_0220.
* D-Ribose 5-phosphate <=> 5-Phospho-alpha-D-ribose 1-diphosphate. ATP + D-Ribose 5-phosphate <=> AMP + 5-Phospho-alpha-D-ribose 1-diphosphate (R01049, EC 2.7.6.1). Catalysed by ribose-phosphate pyrophosphokinase: prsA (BN1229_v1_2437).
* D-Fructose 1,6-bisphosphate => D-Fructose 6-phosphate. D-Fructose 1,6-bisphosphate + H2O <=> D-Fructose 6-phosphate + Orthophosphate (R00762, EC 3.1.3.11). Catalysed by fructose-1,6-bisphosphatase I: fbp (BN1229_v1_3573); fructose-1,6-bisphosphatase II / sedoheptulose-1,7-bisphosphatase: glpX (BN1229_v1_0520).
* alpha-D-Glucose 6-phosphate <=> beta-D-Fructose 6-phosphate (R02740, EC 5.3.1.9). Catalysed by glucose-6-phosphate isomerase: BN1229_v1_0149.
* D-Glycerate => 2-Phospho-D-glycerate. D-Glycerate + ATP <=> 2-Phospho-D-glycerate + ADP (R08572, EC 2.7.1.165). Catalysed by glycerate 2-kinase: ttuD (BN1229_v1_2328).
* D-Ribose <=> D-Ribose 5-phosphate. ATP + D-Ribose <=> ADP + D-Ribose 5-phosphate (R01051, EC 2.7.1.15). Catalysed by ribokinase: BN1229_v1_2489.
* alpha-D-Ribose 1-phosphate <=> D-Ribose 5-phosphate (R01057, EC 5.4.2.2). Catalysed by phosphomannomutase / phosphoglucomutase: BN1229_v1_3339.
* Deoxyribose <=> 2-Deoxy-D-ribose 5-phosphate. 2-Deoxy-D-ribose 5-phosphate + ADP <=> Deoxyribose + ATP (R02750, EC 2.7.1.15). Catalysed by ribokinase: BN1229_v1_2489.

Compounds on the reference map, across all species:
Pyruvate; D-Glucose; D-Fructose 6-phosphate; D-Ribose 5-phosphate; D-Glyceraldehyde 3-phosphate; 5-Phospho-alpha-D-ribose 1-diphosphate; D-Ribose; 3-Phospho-D-glycerate; D-Glucono-1,5-lactone; D-Ribulose 5-phosphate; 2-Dehydro-3-deoxy-D-gluconate; beta-D-Glucose; D-Xylulose 5-phosphate; D-Gluconic acid; D-Glycerate; D-Erythrose 4-phosphate; 6-Phospho-D-gluconate; D-Fructose 1,6-bisphosphate; D-Glyceraldehyde; alpha-D-Ribose 1-phosphate; 2-Phospho-D-glycerate; alpha-D-Glucose 6-phosphate; 2-Deoxy-D-ribose 1-phosphate; 2-Deoxy-D-ribose 5-phosphate; D-Ribose 1,5-bisphosphate; beta-D-Glucose 6-phosphate; D-Ribulose 1,5-bisphosphate; 6-Phospho-2-dehydro-D-gluconate; D-Glucono-1,5-lactone 6-phosphate; Deoxyribose; Sedoheptulose; 2-Amino-2-deoxy-D-gluconate; 2-Dehydro-3-deoxy-6-phospho-D-gluconate; Sedoheptulose 7-phosphate; D-arabino-Hex-3-ulose 6-phosphate; 2-Keto-D-gluconic acid; D-Glucosaminate-6-phosphate

The pathway described above: Pentose phosphate pathway - Candidatus Filomicrobium marinum Y
KEGG pathway fiy00030
Class: Metabolism > Carbohydrate metabolism

The pentose phosphate pathway is a process of glucose turnover that produces NADPH as reducing equivalents and pentoses as essential parts of nucleotides. There are two different phases in the pathway. One is irreversible oxidative phase in which glucose-6P is converted to ribulose-5P by oxidative decarboxylation, and NADPH is generated. The other is reversible non-oxidative phase in which phosphorylated sugars are interconverted to generate xylulose-5P, ribulose-5P, and ribose-5P. Phosphoribosyl pyrophosphate (PRPP) formed from ribose-5P is an activated compound used in the biosynthesis of histidine and purine/pyrimidine nucleotides. This pathway map also shows the Entner-Doudoroff pathway where 6-P-gluconate is dehydrated and then cleaved into pyruvate and glyceraldehyde-3P.

Modules complete in this genome:
* PRPP biosynthesis, ribose-5P => PRPP (M00005)
* Pentose phosphate pathway, non-oxidative phase, fructose-6P => ribose-5P (M00007)

Related pathways:
* Glycolysis / Gluconeogenesis; Pentose and glucuronate interconversions; Galactose metabolism; Purine metabolism; Pyrimidine metabolism; Histidine metabolism; Glyoxylate and dicarboxylate metabolism; Vitamin B6 metabolism
